L-proline degradation into L-glutamate in Pseudoalteromonas arctica

Class: Amino-acid degradation. Proteins placed by automatic annotation (unreviewed entries).

Sub-pathway: L-glutamate from L-proline
Step 2 of 2: L-glutamate gamma-semialdehyde dehydrogenase (EC 1.2.1.88); proline dehydrogenase (EC 1.5.5.2). Genes: putA (HHO47_09955, A0A7Y0HCP1)
  L-glutamate 5-semialdehyde + NAD(+) + H2O = L-glutamate + NADH + 2 H(+) [RHEA:30235]
  L-proline + a quinone = (S)-1-pyrroline-5-carboxylate + a quinol + H(+) [RHEA:23784]
